Organism: Monilinia vaccinii-corymbosi. Proteins placed by automatic annotation (unreviewed entries).

Sub-pathway: chorismate from D-erythrose 4-phosphate and phosphoenolpyruvate
Step 1 of 7: 3-deoxy-7-phosphoheptulonate synthase (EC 2.5.1.54). Genes: DSL72_003187 (A0A8A3P8S5)
  D-erythrose 4-phosphate + phosphoenolpyruvate + H2O = 7-phospho-2-dehydro-3-deoxy-D-arabino-heptonate + phosphate [RHEA:14717]
Step 6 of 7: 3-phosphoshikimate 1-carboxyvinyltransferase (EC 2.5.1.19); 3-dehydroquinate synthase (EC 4.2.3.4); 3-dehydroquinate dehydratase (EC 4.2.1.10); shikimate dehydrogenase (NADP(+)) (EC 1.1.1.25); shikimate kinase (EC 2.7.1.71). Genes: DSL72_007039 (A0A8A3PKI5)
  3-phosphoshikimate + phosphoenolpyruvate = 5-O-(1-carboxyvinyl)-3-phosphoshikimate + phosphate [RHEA:21256]
  7-phospho-2-dehydro-3-deoxy-D-arabino-heptonate = 3-dehydroquinate + phosphate [RHEA:21968]
  3-dehydroquinate = 3-dehydroshikimate + H2O [RHEA:21096]
  shikimate + NADP(+) = 3-dehydroshikimate + NADPH + H(+) [RHEA:17737]
  shikimate + ATP = 3-phosphoshikimate + ADP + H(+) [RHEA:13121]
Step 7 of 7: chorismate synthase (EC 4.2.3.5). Genes: DSL72_001118 (A0A8A3P7B8)
  5-O-(1-carboxyvinyl)-3-phosphoshikimate = chorismate + phosphate [RHEA:21020]

Pathway: chorismate biosynthesis (metabolic intermediate biosynthesis) in Monilinia vaccinii-corymbosi.
